Pyridoxine 5'-phosphate biosynthesis in Kineococcus rhizosphaerae

Class: Cofactor biosynthesis. Proteins placed by automatic annotation (unreviewed entries).

Sub-pathway: pyridoxine 5'-phosphate from D-erythrose 4-phosphate
Step 3 of 5: phosphoserine transaminase (EC 2.6.1.52). Genes: serC (CLV37_10920, A0A2T0R0H3)
  O-phospho-L-serine + 2-oxoglutarate = 3-phosphooxypyruvate + L-glutamate [RHEA:14329]
  4-(phosphooxy)-L-threonine + 2-oxoglutarate = (R)-3-hydroxy-2-oxo-4-phosphooxybutanoate + L-glutamate [RHEA:16573]
